Organism: Anthoceros agrestis
Source: MapMan bin assignment (PLAZA 5.0)

Genes assigned to this bin (1):
- AagrBONN_evm.TU.Sc2ySwM_117.2470

MapMan bin: Lipid metabolism > sphingolipid biosynthesis > glycosylinositol phosphorylceramide (GIPC) biosynthesis > inositol phosphorylceramide synthase (IPCS)
Identifier: 5.4.14.1
Parent bin: Lipid metabolism > sphingolipid biosynthesis > glycosylinositol phosphorylceramide (GIPC) biosynthesis
